One subsystem of 293424.21 (emmamglass/bacterialvaginosis_interactions), a genome-scale metabolic model of uncultured Gardnerella sp.: 8 reactions and 6 genes.
The model file names no subsystems; reactions are grouped by the subsystem or pathway that their identifiers have in BiGG, VMH, KEGG or MetaCyc, so a group may be only a fragment of its pathway.
Identifiers like bfd:NCTC4823_00647 are KEGG genes, often of other species, which seem to stand in for this genome's matching genes.

1. rxn03691, EC 5.5.1.1
   3-Chloro-cis,cis-muconate + H+ ⇌ Protoanemonin + Cl- + CO2  (cytosol)
   Genes: bfd:NCTC4823_00647

2. Chloroacetic acid halidohydrolase, EC 3.8.1.2, 3.8.1.3
   Chloroacetic acid + H2O ⇌ H+ + Cl- + Glycolate  (cytosol)
   Genes: tci:A7K98_05705 or lmal:LM596_07050

3. Protoanemonin lactonohydrolase, EC 3.1.1.45
   H2O + Protoanemonin ⇌ cis-Acetylacrylate + H+  (cytosol)
   Genes: lgl:AO203_08880 or llu:AKJ09_01258

4. 4-carboxymethylenebut-2-en-4-olide lactonohydrolase, EC 3.1.1.45
   trans-4-Carboxymethylenebut-2-en-4-olide + H2O ⇌ Maleylacetate + H+  (cytosol)
   Genes: lgl:AO203_08880 or llu:AKJ09_01258

5. 4-Carboxymethylenebut-2-en-4-olide lactonohydrolase, EC 3.1.1.45
   4-Carboxymethylenebut-2-en-4-olide + H2O ⇌ H+ + Maleylacetate  (cytosol)
   Genes: lgl:AO203_08880 or llu:AKJ09_01258

6. 4-carboxymethylenebut-2-en-4-olide lactonohydrolase, EC 3.1.1.45
   2,5-Dichloro-carboxymethylenebut-2-en-4-olide + H2O → 2,5-Dichloro-4-oxohex-2-enedioate + H+  (cytosol)
   Genes: lgl:AO203_08880 or llu:AKJ09_01258

7. 2,3,5-trichlorodienelactone lactonohydrolase, EC 3.1.1.45
   2,3,5-Trichlorodienelactone + H2O → 2,3,5-Trichloromaleylacetate + H+  (cytosol)
   Genes: lgl:AO203_08880 or llu:AKJ09_01258

8. rxn03706, EC 1.13.11.2
   4-Chlorocatechol + O2 → 5-Chloro-2-hydroxymuconic semialdehyde + H+  (cytosol)
   Genes: vil:CFK37_00160

Subsystem: Chlorocyclohexane and chlorobenzene degradation